Propanoate degradation in Microbacterium telephonicum

Class: Organic acid metabolism. Proteins placed by automatic annotation (unreviewed entries).

Member: aconitate hydratase (EC 4.2.1.3). Genes: C7474_1602 (A0A498CAN0)
  citrate = D-threo-isocitrate [RHEA:10336]
Member: methylisocitrate lyase (EC 4.1.3.30). Genes: C7474_2895 (A0A498C0T4)
  (2S,3R)-3-hydroxybutane-1,2,3-tricarboxylate = pyruvate + succinate [RHEA:16809]
Member: 3-isopropylmalate dehydratase (EC 4.2.1.33). Genes: leuC (C7474_1523, A0A498CAE0)
  (2R,3S)-3-isopropylmalate = (2S)-2-isopropylmalate [RHEA:32287]
